UDP-alpha-D-glucuronate biosynthesis in Mycolicibacterium canariasense

Class: Nucleotide-sugar biosynthesis. Proteins placed by automatic annotation (unreviewed entries).

Sub-pathway: UDP-alpha-D-glucuronate from UDP-alpha-D-glucose
Step 1 of 1: UDP-glucose 6-dehydrogenase (EC 1.1.1.22). Genes: RMCC_5994 (A0A100WI96), RMCC_3133 (A0A117IAD4)
  UDP-alpha-D-glucose + 2 NAD(+) + H2O = UDP-alpha-D-glucuronate + 2 NADH + 3 H(+) [RHEA:23596]
